A KEGG organism pathway
Organism: Streptomyces griseofuscus (Prokaryotes > Bacteria > Actinomycetota > Streptomyces)
Genes are placed on KEGG's reference pathway by orthology. The organism may not use every step.

## Reaction sequence 1
Step 1: Phosphoenolpyruvate + CO2 => Oxaloacetate. Orthophosphate + Oxaloacetate <=> H2O + Phosphoenolpyruvate + CO2 (R00345, EC 4.1.1.31). Catalysed by phosphoenolpyruvate carboxylase: HEP81_04523.
Step 2: Oxaloacetate => (S)-Malate. (S)-Malate + NAD+ <=> Oxaloacetate + NADH + H+ (R00342, EC 1.1.1.37). Catalysed by malate dehydrogenase: HEP81_03136.

## Reaction sequence 2 (genes listed for only part of it)
Step 1: CO2 + D-Ribulose 1,5-bisphosphate => 3-Phospho-D-glycerate. Reaction R00024. No gene is listed for this step.
Step 2: 3-Phospho-D-glycerate => 3-Phospho-D-glyceroyl phosphate. ATP + 3-Phospho-D-glycerate <=> ADP + 3-Phospho-D-glyceroyl phosphate (R01512, EC 2.7.2.3). Catalysed by phosphoglycerate kinase: pgk (HEP81_05840).
Step 3: 3-Phospho-D-glyceroyl phosphate => D-Glyceraldehyde 3-phosphate. D-Glyceraldehyde 3-phosphate + Orthophosphate + NAD+ <=> 3-Phospho-D-glyceroyl phosphate + NADH + H+ (R01061, EC 1.2.1.12). Catalysed by glyceraldehyde 3-phosphate dehydrogenase (phosphorylating): gap_1 (HEP81_05839), HEP81_07132, gap_2 (HEP81_07443).
Step 4: D-Glyceraldehyde 3-phosphate <=> Glycerone phosphate (R01015, EC 5.3.1.1). Catalysed by triosephosphate isomerase (TIM): HEP81_05841.
Step 5: D-Glyceraldehyde 3-phosphate + Glycerone phosphate => D-Fructose 1,6-bisphosphate. D-Fructose 1,6-bisphosphate <=> Glycerone phosphate + D-Glyceraldehyde 3-phosphate (R01068, EC 4.1.2.13). Catalysed by fructose-bisphosphate aldolase, class II: HEP81_03688, HEP81_06845.
Step 6: D-Fructose 1,6-bisphosphate => D-Fructose 6-phosphate. D-Fructose 1,6-bisphosphate + H2O <=> D-Fructose 6-phosphate + Orthophosphate (R00762, EC 3.1.3.11). Catalysed by fructose-1,6-bisphosphatase II: glpX (HEP81_02954).
Step 7: D-Fructose 6-phosphate + D-Glyceraldehyde 3-phosphate <=> D-Erythrose 4-phosphate + D-Xylulose 5-phosphate (R01067, EC 2.2.1.1). Catalysed by transketolase: HEP81_01130, HEP81_01240, HEP81_01367, HEP81_01666, HEP81_05851.
Step 8: D-Erythrose 4-phosphate + Glycerone phosphate => Sedoheptulose 1,7-bisphosphate. Sedoheptulose 1,7-bisphosphate <=> Glycerone phosphate + D-Erythrose 4-phosphate (R01829, EC 4.1.2.13). Catalysed by fructose-bisphosphate aldolase, class II: HEP81_03688, HEP81_06845.
Step 9: From the product of step 7: D-Erythrose 4-phosphate + D-Fructose 6-phosphate => Sedoheptulose 7-phosphate + D-Glyceraldehyde 3-phosphate. Sedoheptulose 7-phosphate + D-Glyceraldehyde 3-phosphate <=> D-Erythrose 4-phosphate + D-Fructose 6-phosphate (R08575, EC 2.2.1.2). Catalysed by transaldolase: tal_1 (HEP81_01241), tal_2 (HEP81_05850).
Step 10: From the product of step 8: Sedoheptulose 1,7-bisphosphate => Sedoheptulose 7-phosphate. Reaction R01845. No gene is listed for this step.
Step 11: Sedoheptulose 7-phosphate + D-Glyceraldehyde 3-phosphate <=> D-Ribose 5-phosphate + D-Xylulose 5-phosphate (R01641, EC 2.2.1.1). Catalysed by transketolase: HEP81_01130, HEP81_01240, HEP81_01367, HEP81_01666, HEP81_05851.
Step 12: D-Ribose 5-phosphate <=> D-Ribulose 5-phosphate (R01056, EC 5.3.1.6). Catalysed by ribose 5-phosphate isomerase B: HEP81_05153.
Step 13: From the product of step 11: D-Xylulose 5-phosphate => D-Ribulose 5-phosphate. D-Ribulose 5-phosphate <=> D-Xylulose 5-phosphate (R01529, EC 5.1.3.1). Catalysed by ribulose-phosphate 3-epimerase: rpe (HEP81_06316).
Step 14: D-Ribulose 5-phosphate => D-Ribulose 1,5-bisphosphate. Reaction R01523. No gene is listed for this step.

## Further reactions
  Pyruvate => Phosphoenolpyruvate. ATP + Pyruvate + Orthophosphate <=> AMP + Phosphoenolpyruvate + Diphosphate (R00206, EC 2.7.9.1). Catalysed by pyruvate, orthophosphate dikinase: HEP81_05292.

## Compounds on the reference map, across all species
H2O; CO2; Pyruvate; Oxaloacetate; L-Alanine; L-Aspartate; Phosphoenolpyruvate; D-Fructose 6-phosphate; Glycerone phosphate; D-Ribose 5-phosphate; D-Glyceraldehyde 3-phosphate; (S)-Malate; 3-Phospho-D-glycerate; D-Ribulose 5-phosphate; D-Xylulose 5-phosphate; 3-Phospho-D-glyceroyl phosphate; D-Erythrose 4-phosphate; D-Fructose 1,6-bisphosphate; Sedoheptulose 1,7-bisphosphate; D-Ribulose 1,5-bisphosphate; Sedoheptulose 7-phosphate

This pathway is Carbon fixation in photosynthetic organisms - Streptomyces griseofuscus.
KEGG pathway sgf00710
Class: Metabolism > Energy metabolism

## Modules complete in this genome
  CAM (Crassulacean acid metabolism), dark (M00168)

## Related pathways
  Glycolysis / Gluconeogenesis; Phenylalanine, tyrosine and tryptophan biosynthesis; Glyoxylate and dicarboxylate metabolism; Other carbon fixation pathways
